# Propanoate metabolism - Pyrenophora tritici-repentis
KEGG pathway ptrr00640
Organism: Pyrenophora tritici-repentis (Eukaryotes > Fungi > Ascomycetes > Dothideomycetes)
The steps and any description are KEGG's general ones. This genome's genes are matched to them by orthology.
Class: Metabolism > Carbohydrate metabolism

Malonate semialdehyde pathway, propanoyl-CoA => acetyl-CoA (module M00013, complete in this genome):
Step 1: Propanoyl-CoA <=> Propenoyl-CoA. Propanoyl-CoA + Oxygen <=> Propenoyl-CoA + Hydrogen peroxide (R12356, EC 1.3.3.6). Catalysed by acyl-CoA oxidase: PtrM4_089080 (6342574), PtrM4_052680 (6344987), PtrM4_089070 (90956217).
Step 2: Propenoyl-CoA <=> 3-Hydroxypropionyl-CoA. 3-Hydroxypropionyl-CoA <=> Propenoyl-CoA + H2O (R03045, EC 4.2.1.17, 4.2.1.-). Catalysed by enoyl-CoA hydratase: PtrM4_067470 (6341365), PtrM4_146910 (6346821); multifunctional beta-oxidation protein: PtrM4_070980 (6349613).
Step 3: 3-Hydroxypropionyl-CoA => 3-Hydroxypropanoate. 3-Hydroxypropanoate + CoA <=> 3-Hydroxypropionyl-CoA + H2O (R03158, EC 3.1.2.4). Catalysed by 3-hydroxyisobutyryl-CoA hydrolase: PtrM4_104710 (6344116).
Step 4: 3-Hydroxypropanoate <=> 3-Oxopropanoate. 3-Hydroxypropanoate + NAD+ <=> 3-Oxopropanoate + NADH + H+ (R01608, EC 1.1.1.59). Catalysed by 3-hydroxyisobutyrate/3-hydroxypropionate dehydrogenase: PtrM4_062700 (6340921), PtrM4_062740 (6340924), PtrM4_139980 (6345951), PtrM4_032930 (6347118).
Step 5: 3-Oxopropanoate => Acetyl-CoA. 3-Oxopropanoate + CoA + NAD+ <=> Acetyl-CoA + CO2 + NADH + H+ (R00705, EC 1.2.1.18, 1.2.1.27). Catalysed by malonate-semialdehyde dehydrogenase (acetylating) / methylmalonate-semialdehyde dehydrogenase: PtrM4_136430 (6346276). Alternatively: 3-Oxopropanoate + CoA + NADP+ <=> Acetyl-CoA + CO2 + NADPH + H+ (R00706, EC 1.2.1.18). Catalysed by malonate-semialdehyde dehydrogenase (acetylating) / methylmalonate-semialdehyde dehydrogenase: PtrM4_136430.

Further reactions:
* Oxaloacetate + Propanoyl-CoA <=> 2-Methylcitrate. 2-Methylcitrate + CoA <=> Propanoyl-CoA + Oxaloacetate + H2O (R00931, EC 2.3.3.5). Catalysed by 2-methylcitrate synthase: PtrM4_111350 (6343593).
* 2-Methylcitrate => (Z)-But-2-ene-1,2,3-tricarboxylate. 2-Methylcitrate <=> (Z)-But-2-ene-1,2,3-tricarboxylate + H2O (R04424, EC 4.2.1.79). Catalysed by 2-methylcitrate dehydratase: PtrM4_110820 (6343641).
* (2S,3R)-3-Hydroxybutane-1,2,3-tricarboxylate <=> Succinate. (2S,3R)-3-Hydroxybutane-1,2,3-tricarboxylate <=> Pyruvate + Succinate (R00409, EC 4.1.3.30). Catalysed by isocitrate/methylisocitrate lyase: PtrM4_060680 (6340742), PtrM4_111360 (6343592).
* Propanoyl-CoA <=> Propionyladenylate. Propionyladenylate + CoA <=> AMP + Propanoyl-CoA (R00926, EC 6.2.1.1, 6.2.1.17). Catalysed by acetyl-CoA synthetase: PtrM4_111440 (6343586); propionyl-CoA synthetase: PtrM4_029420 (6349871), PtrM4_112330 (6350145), PtrM4_143310 (90957876).
* Propionyladenylate <=> Propanoate. ATP + Propanoate <=> Diphosphate + Propionyladenylate (R01354, EC 6.2.1.1, 6.2.1.17). Catalysed by acetyl-CoA synthetase: PtrM4_111440; propionyl-CoA synthetase: PtrM4_029420, PtrM4_112330, PtrM4_143310.
* Thiamin diphosphate + 2-Oxobutanoate => 2-(alpha-Hydroxypropyl)thiamine diphosphate. 2-Oxobutanoate + Thiamin diphosphate <=> 2-(alpha-Hydroxypropyl)thiamine diphosphate + CO2 (R10996, EC 1.2.4.4). Catalysed by 2-oxoisovalerate dehydrogenase E1 component subunit alpha: PtrM4_020020 (90954167); 2-oxoisovalerate dehydrogenase E1 component subunit beta: PtrM4_050440 (6344801).
* 2-(alpha-Hydroxypropyl)thiamine diphosphate + Enzyme N6-(lipoyl)lysine <=> Enzyme N6-(S-propyldihydrolipoyl)lysine + Thiamin diphosphate (R10997, EC 1.2.4.4). Catalysed by 2-oxoisovalerate dehydrogenase E1 component subunit alpha: PtrM4_020020; 2-oxoisovalerate dehydrogenase E1 component subunit beta: PtrM4_050440.
* Enzyme N6-(S-propyldihydrolipoyl)lysine => Enzyme N6-(dihydrolipoyl)lysine + Propanoyl-CoA. Propanoyl-CoA + Enzyme N6-(dihydrolipoyl)lysine <=> CoA + Enzyme N6-(S-propyldihydrolipoyl)lysine (R10998, EC 2.3.1.168). Catalysed by 2-oxoisovalerate dehydrogenase E2 component (dihydrolipoyl transacylase): PtrM4_012080 (6340244).
* Enzyme N6-(dihydrolipoyl)lysine => Enzyme N6-(lipoyl)lysine. Enzyme N6-(dihydrolipoyl)lysine + NAD+ <=> Enzyme N6-(lipoyl)lysine + NADH + H+ (R07618, EC 1.8.1.4). Catalysed by dihydrolipoyl dehydrogenase: PtrM4_022690 (6339235).
* Propanoate <=> Propanoyl phosphate. ATP + Propanoate <=> ADP + Propanoyl phosphate (R01353, EC 2.7.2.1). Catalysed by acetate kinase: PtrM4_124530 (6347568).
* beta-Alanine <=> 3-Oxopropanoate. beta-Alanine + 2-Oxoglutarate <=> 3-Oxopropanoate + L-Glutamate (R00908, EC 2.6.1.19). Catalysed by 4-aminobutyrate aminotransferase: PtrM4_066080 (6341239); 4-aminobutyrate aminotransferase / (S)-3-amino-2-methylpropionate transaminase: PtrM4_093230 (6342202).
* Acetyl-CoA => Malonyl-CoA. ATP + Acetyl-CoA + HCO3- <=> ADP + Orthophosphate + Malonyl-CoA (R00742, EC 6.4.1.2). Catalysed by acetyl-CoA carboxylase / biotin carboxylase 1: PtrM4_024500 (6338994).
* (S)-Methylmalonate semialdehyde => Propanoyl-CoA. (S)-Methylmalonate semialdehyde + CoA + NAD+ <=> Propanoyl-CoA + CO2 + NADH + H+ (R00935, EC 1.2.1.27). Catalysed by malonate-semialdehyde dehydrogenase (acetylating) / methylmalonate-semialdehyde dehydrogenase: PtrM4_136430.
* Succinate <=> Succinyl-CoA. GTP + Succinate + CoA <=> GDP + Orthophosphate + Succinyl-CoA (R00432, EC 6.2.1.4). Catalysed by succinyl-CoA synthetase alpha subunit: PtrM4_016540 (6339053), PtrM4_033400 (6347153); succinyl-CoA synthetase beta subunit: PtrM4_147070 (6346803).
* 2-Hydroxybutanoic acid <=> 2-Oxobutanoate. 2-Hydroxybutanoic acid + NAD+ <=> 2-Oxobutanoate + NADH + H+ (R01000, EC 1.1.1.27). Catalysed by L-lactate dehydrogenase: PtrM4_082830 (6348392).

Modules complete in this genome:
* Malonate semialdehyde pathway, propanoyl-CoA => acetyl-CoA (M00013)
